A KEGG organism pathway
Organism: Variibacter gotjawalensis (Prokaryotes > Bacteria > Alphaproteobacteria > Variibacter)
Projected from a reference pathway through KEGG orthologs, so not all of it need apply to this organism.

Reaction sequence 1
1. 5-Phospho-alpha-D-ribose 1-diphosphate <=> 1-(5-Phospho-D-ribosyl)-ATP. 1-(5-Phospho-D-ribosyl)-ATP + Diphosphate <=> ATP + 5-Phospho-alpha-D-ribose 1-diphosphate (R01071, EC 2.4.2.17). Catalysed by ATP phosphoribosyltransferase: hisG (GJW-30_1_01262); ATP phosphoribosyltransferase regulatory subunit: hisS_1 (GJW-30_1_01263).
2. 1-(5-Phospho-D-ribosyl)-ATP => Phosphoribosyl-AMP. 1-(5-Phospho-D-ribosyl)-ATP + H2O <=> Phosphoribosyl-AMP + Diphosphate (R04035, EC 3.6.1.31). Catalysed by phosphoribosyl-ATP pyrophosphohydrolase: hisE_1 (GJW-30_1_00518), hisE_2 (GJW-30_1_04305).
3. Phosphoribosyl-AMP => 5-(5-Phospho-D-ribosylaminoformimino)-1-(5-phosphoribosyl)-imidazole-4-carboxamide. Phosphoribosyl-AMP + H2O <=> 5-(5-Phospho-D-ribosylaminoformimino)-1-(5-phosphoribosyl)-imidazole-4-carboxamide (R04037, EC 3.5.4.19). Catalysed by phosphoribosyl-AMP cyclohydrolase: GJW-30_1_02730.
4. 5-(5-Phospho-D-ribosylaminoformimino)-1-(5-phosphoribosyl)-imidazole-4-carboxamide <=> N-(5'-Phospho-D-1'-ribulosylformimino)-5-amino-1-(5''-phospho-D-ribosyl)-4-imidazolecarboxamide (R04640, EC 5.3.1.16). Catalysed by phosphoribosylformimino-5-aminoimidazole carboxamide ribotide isomerase: hisA (GJW-30_1_04307).
5. N-(5'-Phospho-D-1'-ribulosylformimino)-5-amino-1-(5''-phospho-D-ribosyl)-4-imidazolecarboxamide => D-erythro-1-(Imidazol-4-yl)glycerol 3-phosphate. N-(5'-Phospho-D-1'-ribulosylformimino)-5-amino-1-(5''-phospho-D-ribosyl)-4-imidazolecarboxamide + L-Glutamine <=> D-erythro-1-(Imidazol-4-yl)glycerol 3-phosphate + 1-(5'-Phosphoribosyl)-5-amino-4-imidazolecarboxamide + L-Glutamate (R04558, EC 4.3.2.10). Catalysed by imidazole glycerol-phosphate synthase subunit HisF: hisF (GJW-30_1_04306); imidazole glycerol-phosphate synthase subunit HisH: hisH1 (GJW-30_1_04308).
6. D-erythro-1-(Imidazol-4-yl)glycerol 3-phosphate => 3-(Imidazol-4-yl)-2-oxopropyl phosphate. D-erythro-1-(Imidazol-4-yl)glycerol 3-phosphate <=> 3-(Imidazol-4-yl)-2-oxopropyl phosphate + H2O (R03457, EC 4.2.1.19). Catalysed by imidazoleglycerol-phosphate dehydratase: hisB (GJW-30_1_04310).
7. 3-(Imidazol-4-yl)-2-oxopropyl phosphate <=> L-Histidinol phosphate. L-Histidinol phosphate + 2-Oxoglutarate <=> 3-(Imidazol-4-yl)-2-oxopropyl phosphate + L-Glutamate (R03243, EC 2.6.1.9). Catalysed by histidinol-phosphate aminotransferase: hisC2 (GJW-30_1_00716).
8. L-Histidinol phosphate => L-Histidinol. L-Histidinol phosphate + H2O <=> L-Histidinol + Orthophosphate (R03013, EC 3.1.3.15). Catalysed by histidinol-phosphatase: hisN (GJW-30_1_00250).
9. L-Histidinol => L-Histidinal. L-Histidinol + NAD+ <=> L-Histidinal + NADH + H+ (R03012, EC 1.1.1.23). Catalysed by histidinol dehydrogenase: hisD (GJW-30_1_01347).
10. L-Histidinal => L-Histidine. L-Histidinal + H2O + NAD+ <=> L-Histidine + NADH + H+ (R01163, EC 1.1.1.23). Catalysed by histidinol dehydrogenase: hisD.

Reaction sequence 2 (genes listed for only part of it)
1. L-Histidine => Urocanate. L-Histidine <=> Urocanate + Ammonia (R01168, EC 4.3.1.3). Catalysed by histidine ammonia-lyase: hutH (GJW-30_1_01376).
2. Urocanate => 4-Imidazolone-5-propanoate. 4-Imidazolone-5-propanoate <=> Urocanate + H2O (R02914, EC 4.2.1.49). Catalysed by urocanate hydratase: hutU (GJW-30_1_04476).
3. 4-Imidazolone-5-propanoate => N-Formimino-L-glutamate. 4-Imidazolone-5-propanoate + H2O <=> N-Formimino-L-glutamate (R02288, EC 3.5.2.7). Catalysed by imidazolonepropionase: hutI (GJW-30_1_04474).
4. N-Formimino-L-glutamate => N-Formyl-L-glutamate. N-Formimino-L-glutamate + H2O <=> N-Formyl-L-glutamate + Ammonia (R02286, EC 3.5.3.13). Catalysed by formimidoylglutamate deiminase: GJW-30_1_01375.
5. N-Formyl-L-glutamate => L-Glutamate. Reaction R00525. No gene is listed for this step.

Further reactions
* L-Glutamate + L-Cysteine => gamma-L-Glutamyl-L-cysteine. ATP + L-Glutamate + L-Cysteine <=> ADP + Orthophosphate + gamma-L-Glutamyl-L-cysteine (R00894, EC 6.3.2.2). Catalysed by glutamate---cysteine ligase: gshA (GJW-30_1_00955).
* L-Histidine => Hercynine. L-Histidine + 3 S-Adenosyl-L-methionine + H+ <=> Hercynine + 3 S-Adenosyl-L-homocysteine (R01169, EC 2.1.1.44). Catalysed by L-histidine Nalpha-methyltransferase: egtD (GJW-30_1_01425).
* Imidazole-4-acetaldehyde => Imidazole-4-acetate. Imidazole-4-acetaldehyde + NAD+ + H2O <=> Imidazole-4-acetate + NADH + H+ (R04065, EC 1.2.1.3). Catalysed by aldehyde dehydrogenase (NAD+): betB (GJW-30_1_00170), ald (GJW-30_1_00311).
* N-Methylhistamine => Methylimidazole acetaldehyde. N-Methylhistamine + H2O + Oxygen <=> Methylimidazole acetaldehyde + Ammonia + Hydrogen peroxide (R04674, EC 1.4.3.4). Catalysed by monoamine oxidase: rebO_1 (GJW-30_1_00702), puo (GJW-30_1_02554).

Name of this pathway: Histidine metabolism - Variibacter gotjawalensis
KEGG pathway vgo00340
Class: Metabolism > Amino acid metabolism

Modules complete in this genome
* Histidine biosynthesis, PRPP => histidine (M00026)
